Organism: Homo sapiens
Evidence: text mining, prediction, high-throughput screens or automatic expansion of pathway diagrams; not curated as such by hand

Text-mined or predicted regulation:
1. HIF1A (Hypoxia-inducible factor 1-alpha) regulates transcription of [this gene product] [ARACNe-GTEx, HTRIdb, PAZAR, DoRothEA confidence D; PMID 19828020]
2. Transcription factors without a cited paper, each regulates transcription of [this gene product]: EGR1, FOS [PAZAR, DoRothEA confidence D]; EP300, MAX, NR3C1, RFX5, TFAP2C, USF1, USF2, YY1 [ENCODE-proximal]; GABPA, NFYB, SREBF1, ZBTB33, ZFX [ReMap, DoRothEA confidence D]; SIX5 [ARACNe-GTEx, ENCODE-proximal, ReMap, DoRothEA confidence C]

Target: TBC1D17
Identifier: Q9HA65
Protein name: TBC1 domain family member 17